Transport, Inner Membrane in Micrococcus terreus CGMCC 1 7054
Subsystem of EMBL GEMs Micrococcus terreus CGMCC 1 7054, a genome-scale metabolic model of Micrococcus terreus CGMCC 1 7054. It holds 94 reactions and 32 genes.
The model file names no subsystems; reactions are grouped by the subsystem or pathway that their identifiers have in BiGG, VMH, KEGG or MetaCyc, so a group may be only a fragment of its pathway.

1. 1,2 diacylglycerol transport via flipping (periplasm to cytoplasm, n-C12:0)
   1,2-Diacyl-sn-glycerol (didodecanoyl, n-C12:0) [periplasm] → 1,2-Diacyl-sn-glycerol (didodecanoyl, n-C12:0) [cytosol]

2. 1,2 diacylglycerol transport via flipping (periplasm to cytoplasm, n-C14:0)
   1,2-Diacyl-sn-glycerol (ditetradecanoyl, n-C14:0) [periplasm] → 1,2-Diacyl-sn-glycerol (ditetradecanoyl, n-C14:0) [cytosol]

3. 1,2 diacylglycerol transport via flipping (periplasm to cytoplasm, n-C14:1)
   1,2-Diacyl-sn-glycerol (ditetradec-7-enoyl, n-C14:1) [periplasm] → 1,2-Diacyl-sn-glycerol (ditetradec-7-enoyl, n-C14:1) [cytosol]

4. 1,2 diacylglycerol transport via flipping (periplasm to cytoplasm, n-C16:0)
   1,2-Diacyl-sn-glycerol (dihexadecanoyl, n-C16:0) [periplasm] → 1,2-Diacyl-sn-glycerol (dihexadecanoyl, n-C16:0) [cytosol]

5. 1,2 diacylglycerol transport via flipping (periplasm to cytoplasm, n-C16:1)
   1,2-Diacyl-sn-glycerol (dihexadec-9-enoyl, n-C16:1) [periplasm] → 1,2-Diacyl-sn-glycerol (dihexadec-9-enoyl, n-C16:1) [cytosol]

6. 1,2 diacylglycerol transport via flipping (periplasm to cytoplasm, n-C18:0)
   1,2-Diacyl-sn-glycerol (dioctadecanoyl, n-C18:0) [periplasm] → 1,2-Diacyl-sn-glycerol (dioctadecanoyl, n-C18:0) [cytosol]

7. 1,2 diacylglycerol transport via flipping (periplasm to cytoplasm, n-C18:1)
   1,2-Diacyl-sn-glycerol (dioctadec-11-enoyl, n-C18:1) [periplasm] → 1,2-Diacyl-sn-glycerol (dioctadec-11-enoyl, n-C18:1) [cytosol]

8. 2-Acyl-sn-glycero-3-phosphatidate (n-C16:0) transporter via facilitated diffusion (periplasm)
   2-hexadecanoyl-sn-glycerol 3-phosphate [periplasm] → 2-hexadecanoyl-sn-glycerol 3-phosphate [cytosol]

9. 2-Acyl-sn-glycero-3-phosphatidate (n-C18:0) transporter via facilitated diffusion (periplasm)
   2-octadecanoyl-sn-glycerol 3-phosphate [periplasm] → 2-octadecanoyl-sn-glycerol 3-phosphate [cytosol]

10. 2-Acyl-sn-glycero-3-phosphatidate (n-C18:1) transporter via facilitated diffusion (periplasm)
   2-octadec-11-enoyl-sn-glycerol 3-phosphate [periplasm] → 2-octadec-11-enoyl-sn-glycerol 3-phosphate [cytosol]

11. 2-Acyl-sn-glycero-3-phosphoethanolamine (n-C12:0) transporter via facilitated diffusion (periplasm)
   2-Acyl-sn-glycero-3-phosphoethanolamine (n-C12:0) [periplasm] → 2-Acyl-sn-glycero-3-phosphoethanolamine (n-C12:0) [cytosol]

12. 2-Acyl-sn-glycero-3-phosphoethanolamine (n-C14:0) transporter via facilitated diffusion (periplasm)
   2-Acyl-sn-glycero-3-phosphoethanolamine (n-C14:0) [periplasm] → 2-Acyl-sn-glycero-3-phosphoethanolamine (n-C14:0) [cytosol]

13. 2-Acyl-sn-glycero-3-phosphoethanolamine (n-C14:1) transporter via facilitated diffusion (periplasm)
   2-Acyl-sn-glycero-3-phosphoethanolamine (n-C14:1) [periplasm] → 2-Acyl-sn-glycero-3-phosphoethanolamine (n-C14:1) [cytosol]

14. 2-Acyl-sn-glycero-3-phosphoethanolamine (n-C16:0) transporter via facilitated diffusion (periplasm)
   2-Acyl-sn-glycero-3-phosphoethanolamine (n-C16:0) [periplasm] → 2-Acyl-sn-glycero-3-phosphoethanolamine (n-C16:0) [cytosol]

15. 2-Acyl-sn-glycero-3-phosphoethanolamine (n-C16:1) transporter via facilitated diffusion (periplasm)
   2-Acyl-sn-glycero-3-phosphoethanolamine (n-C16:1) [periplasm] → 2-Acyl-sn-glycero-3-phosphoethanolamine (n-C16:1) [cytosol]

16. 2-Acyl-sn-glycero-3-phosphoethanolamine (n-C18:0) transporter via facilitated diffusion (periplasm)
   2-Acyl-sn-glycero-3-phosphoethanolamine (n-C18:0) [periplasm] → 2-Acyl-sn-glycero-3-phosphoethanolamine (n-C18:0) [cytosol]

17. 2-Acyl-sn-glycero-3-phosphoethanolamine (n-C18:1) transporter via facilitated diffusion (periplasm)
   2-Acyl-sn-glycero-3-phosphoethanolamine (n-C18:1) [periplasm] → 2-Acyl-sn-glycero-3-phosphoethanolamine (n-C18:1) [cytosol]

18. 2-Acyl-sn-glycero-3-phosphoglycerol (n-C12:0) transporter via facilitated diffusion (periplasm)
   2-Acyl-sn-glycero-3-phosphoglycerol (n-C12:0) [periplasm] → 2-Acyl-sn-glycero-3-phosphoglycerol (n-C12:0) [cytosol]

19. 2-Acyl-sn-glycero-3-phosphoglycerol (n-C14:0) transporter via facilitated diffusion (periplasm)
   2-Acyl-sn-glycero-3-phosphoglycerol (n-C14:0) [periplasm] → 2-Acyl-sn-glycero-3-phosphoglycerol (n-C14:0) [cytosol]

20. 2-Acyl-sn-glycero-3-phosphoglycerol (n-C16:0) transporter via facilitated diffusion (periplasm)
   2-Acyl-sn-glycero-3-phosphoglycerol (n-C16:0) [periplasm] → 2-Acyl-sn-glycero-3-phosphoglycerol (n-C16:0) [cytosol]

21. Na+/Acetate symport (periplasm)
   Acetate [periplasm] + Sodium [periplasm] ⇌ Acetate [cytosol] + Sodium [cytosol]
   Genes: WP_091695084.1

22. Adenine transport via proton symport (reversible) (periplasm)
   Adenine [periplasm] + H+ [periplasm] ⇌ Adenine [cytosol] + H+ [cytosol]
   Genes: WP_091693737.1

23. L-arabinose transport via proton antiport (periplasm)
   L-Arabinose [cytosol] + H+ [periplasm] → H+ [cytosol] + L-Arabinose [periplasm]
   Genes: WP_091693976.1

24. L-arginine transport out via proton antiport (cytoplasm to periplasm)
   L-Arginine [cytosol] + H+ [periplasm] → H+ [cytosol] + L-Arginine [periplasm]
   Genes: WP_091692644.1 or WP_091698562.1

25. Arsenite transporter via sodium antiport (periplasm)
   Arsenite [cytosol] + Sodium [periplasm] → Sodium [cytosol] + Arsenite [periplasm]
   Genes: WP_091697855.1

26. L-aspartate transport in via proton symport (periplasm)
   L-Aspartate [periplasm] + H+ [periplasm] → L-Aspartate [cytosol] + H+ [cytosol]
   Genes: WP_091693067.1

27. Benzyl alcohol transport in via proton symport (periplasm)
   H+ [periplasm] + Benzyl alcohol [periplasm] → H+ [cytosol] + Benzyl alcohol [cytosol]

28. Benzoate transport in via proton symport (periplasm)
   H+ [periplasm] + Benzoate [periplasm] → H+ [cytosol] + Benzoate [cytosol]
   Genes: WP_091699398.1

29. Choline transport via proton symport (periplasm)
   Choline [periplasm] + H+ [periplasm] → Choline [cytosol] + H+ [cytosol]
   Genes: WP_091697041.1 or WP_091698874.1

30. Citrate transport via succinate antiport (periplasm)
   Succinate [cytosol] + Citrate [periplasm] → Citrate [cytosol] + Succinate [periplasm]
   Genes: WP_091697880.1

31. D-carnitine outward transport (H+ antiport)
   D-Carnitine [periplasm] + H+ [periplasm] ⇌ D-Carnitine [cytosol] + H+ [cytosol]
   Genes: WP_091698942.1 or WP_091699620.1

32. L-carnitine outward transport (H+ antiport)
   L-Carnitine [periplasm] + H+ [periplasm] ⇌ L-Carnitine [cytosol] + H+ [cytosol]
   Genes: WP_091698942.1 or WP_091699620.1

33. Crotonobetaine transport via ABC system (periplasm)
   ATP [cytosol] + H2O [cytosol] + Crotonobetaine [periplasm] → ADP [cytosol] + Crotonobetaine [cytosol] + H+ [cytosol] + Phosphate [cytosol]

34. Cronobetaine outward transport (H+ antiport)
   Crotonobetaine [periplasm] + H+ [periplasm] ⇌ Crotonobetaine [cytosol] + H+ [cytosol]
   Genes: WP_091698942.1 or WP_091699620.1

35. Iron (II) transport via ABC system (GTP) (periplasm)
   GTP [cytosol] + H2O [cytosol] + Fe2+ [periplasm] → Fe2+ [cytosol] + GDP [cytosol] + H+ [cytosol] + Phosphate [cytosol]
   Genes: WP_091694171.1

36. Iron (III) transport via ABC system (GTP) (periplasm)
   GTP [cytosol] + H2O [cytosol] + Fe3+ [periplasm] → Fe3+ [cytosol] + GDP [cytosol] + H+ [cytosol] + Phosphate [cytosol]
   Genes: WP_091694171.1

37. Enterochelin transport2 via ABC system periplasm
   ATP [cytosol] + Enterochelin [cytosol] + H2O [cytosol] → ADP [cytosol] + H+ [cytosol] + Phosphate [cytosol] + Enterochelin [periplasm]
   Genes: WP_091695941.1

38. Sn-glycerol-3-phosphoethanolamine transport via ABC system (periplasm)
   ATP [cytosol] + H2O [cytosol] + Sn-Glycero-3-phosphoethanolamine [periplasm] → ADP [cytosol] + Sn-Glycero-3-phosphoethanolamine [cytosol] + H+ [cytosol] + Phosphate [cytosol]

39. L-glutamate transport via proton symport, reversible (periplasm)
   L-Glutamate [periplasm] + H+ [periplasm] ⇌ L-Glutamate [cytosol] + H+ [cytosol]
   Genes: WP_091693067.1

40. Glycine betaine transport via proton symport (periplasm)
   Glycine betaine [periplasm] + H+ [periplasm] → Glycine betaine [cytosol] + H+ [cytosol]
   Genes: WP_091698942.1

41. Glycolate transport via proton symport, reversible (periplasm)
   Glycolate [periplasm] + H+ [periplasm] ⇌ Glycolate [cytosol] + H+ [cytosol]
   Genes: WP_091698419.1

42. Glycolate transport via sodium symport (periplasm)
   Glycolate [periplasm] + Sodium [periplasm] → Glycolate [cytosol] + Sodium [cytosol]
   Genes: WP_091695084.1

43. Glycerol transport via channel (periplasm)
   Glycerol [cytosol] ⇌ Glycerol [periplasm]
   Genes: none (spontaneous)

44. H2O transport via diffusion (periplasm)
   H2O [periplasm] ⇌ H2O [cytosol]
   Genes: WP_091695203.1 (can also be spontaneous)

45. Hexanoate transport via proton symport, reversible (periplasm)
   H+ [periplasm] + Hexanoate (n-C6:0) [periplasm] ⇌ H+ [cytosol] + Hexanoate (n-C6:0) [cytosol]

46. L-lysine transport out via proton antiport (cytoplasm to periplasm)
   L-Lysine [cytosol] + H+ [periplasm] → H+ [cytosol] + L-Lysine [periplasm]
   Genes: WP_091692644.1 or WP_091698562.1

47. Manganese (Mn+2) transport in via proton symport (periplasm)
   H+ [periplasm] + Mn2+ [periplasm] → H+ [cytosol] + Mn2+ [cytosol]
   Genes: WP_091696815.1

48. Methanesulfonate transport via ABC system (periplasm)
   ATP [cytosol] + H2O [cytosol] + Methanesulfonate [periplasm] → ADP [cytosol] + H+ [cytosol] + Methanesulfonate [cytosol] + Phosphate [cytosol]
   Genes: WP_091697807.1 and WP_091697810.1 and WP_091697812.1

49. Phosphatidate transport via ABC system (n-C12:0, periplasm)
   ATP [cytosol] + H2O [cytosol] + 1,2-didodecanoyl-sn-glycerol 3-phosphate [cytosol] → ADP [cytosol] + H+ [cytosol] + Phosphate [cytosol] + 1,2-didodecanoyl-sn-glycerol 3-phosphate [periplasm]
   Genes: WP_091698383.1

50. Phosphatidate transport via ABC system (n-C14:0, periplasm)
   ATP [cytosol] + H2O [cytosol] + 1,2-ditetradecanoyl-sn-glycerol 3-phosphate [cytosol] → ADP [cytosol] + H+ [cytosol] + Phosphate [cytosol] + 1,2-ditetradecanoyl-sn-glycerol 3-phosphate [periplasm]
   Genes: WP_091698383.1

51. Phosphatidate transport via ABC system (n-C16:0, periplasm)
   ATP [cytosol] + H2O [cytosol] + 1,2-dihexadecanoyl-sn-glycerol 3-phosphate [cytosol] → ADP [cytosol] + H+ [cytosol] + Phosphate [cytosol] + 1,2-dihexadecanoyl-sn-glycerol 3-phosphate [periplasm]
   Genes: WP_091698383.1

52. Phosphatidate transport via ABC system (n-C16:1, periplasm)
   ATP [cytosol] + H2O [cytosol] + 1,2-dihexadec-9-enoyl-sn-glycerol 3-phosphate [cytosol] → ADP [cytosol] + H+ [cytosol] + Phosphate [cytosol] + 1,2-dihexadec-9-enoyl-sn-glycerol 3-phosphate [periplasm]
   Genes: WP_091698383.1

53. Phosphatidate transport via ABC system (n-C18:0, periplasm)
   ATP [cytosol] + H2O [cytosol] + 1,2-dioctadecanoyl-sn-glycerol 3-phosphate [cytosol] → ADP [cytosol] + H+ [cytosol] + Phosphate [cytosol] + 1,2-dioctadecanoyl-sn-glycerol 3-phosphate [periplasm]
   Genes: WP_091698383.1

54. Phosphatidate transport via ABC system (n-C18:1, periplasm)
   ATP [cytosol] + H2O [cytosol] + 1,2-dioctadec-11-enoyl-sn-glycerol 3-phosphate [cytosol] → ADP [cytosol] + H+ [cytosol] + Phosphate [cytosol] + 1,2-dioctadec-11-enoyl-sn-glycerol 3-phosphate [periplasm]
   Genes: WP_091698383.1

55. Phenylacetic acid transport via sodium symport MSF
   Sodium [periplasm] + Phenylacetic acid [periplasm] ⇌ Sodium [cytosol] + Phenylacetic acid [cytosol]
   Genes: WP_091695084.1

56. Phosphatidylethanolamine transport via ABC system (n-C12:0, periplasm)
   ATP [cytosol] + H2O [cytosol] + Phosphatidylethanolamine (didodecanoyl, n-C12:0) [cytosol] → ADP [cytosol] + H+ [cytosol] + Phosphate [cytosol] + Phosphatidylethanolamine (didodecanoyl, n-C12:0) [periplasm]
   Genes: WP_091695941.1 or WP_091698383.1

57. Phosphatidylethanolamine transport via ABC system (n-C14:0, periplasm)
   ATP [cytosol] + H2O [cytosol] + Phosphatidylethanolamine (ditetradecanoyl, n-C14:0) [cytosol] → ADP [cytosol] + H+ [cytosol] + Phosphate [cytosol] + Phosphatidylethanolamine (ditetradecanoyl, n-C14:0) [periplasm]
   Genes: WP_091698383.1

58. Phosphatidylethanolamine transport via ABC system (n-C14:1, periplasm)
   ATP [cytosol] + H2O [cytosol] + Phosphatidylethanolamine (ditetradec-7-enoyl, n-C14:1) [cytosol] → ADP [cytosol] + H+ [cytosol] + Phosphate [cytosol] + Phosphatidylethanolamine (ditetradec-7-enoyl, n-C14:1) [periplasm]
   Genes: WP_091698383.1

59. Phosphatidylethanolamine transport via ABC system (n-C16:0, periplasm)
   ATP [cytosol] + H2O [cytosol] + Phosphatidylethanolamine (dihexadecanoyl, n-C16:0) [cytosol] → ADP [cytosol] + H+ [cytosol] + Phosphate [cytosol] + Phosphatidylethanolamine (dihexadecanoyl, n-C16:0) [periplasm]
   Genes: WP_091695941.1 or WP_091698383.1

60. Phosphatidylethanolamine transport via ABC system (n-C16:1, periplasm)
   ATP [cytosol] + H2O [cytosol] + Phosphatidylethanolamine (dihexadec-9enoyl, n-C16:1) [cytosol] → ADP [cytosol] + H+ [cytosol] + Phosphate [cytosol] + Phosphatidylethanolamine (dihexadec-9enoyl, n-C16:1) [periplasm]
   Genes: WP_091695941.1 or WP_091698383.1

61. Phosphatidylethanolamine transport via ABC system (n-C18:0, periplasm)
   ATP [cytosol] + H2O [cytosol] + Phosphatidylethanolamine (dioctadecanoyl, n-C18:0) [cytosol] → ADP [cytosol] + H+ [cytosol] + Phosphate [cytosol] + Phosphatidylethanolamine (dioctadecanoyl, n-C18:0) [periplasm]
   Genes: WP_091695941.1 or WP_091698383.1

62. Phosphatidylethanolamine transport via ABC system (n-C18:1, periplasm)
   ATP [cytosol] + H2O [cytosol] + Phosphatidylethanolamine (dioctadec-11-enoyl, n-C18:1) [cytosol] → ADP [cytosol] + H+ [cytosol] + Phosphate [cytosol] + Phosphatidylethanolamine (dioctadec-11-enoyl, n-C18:1) [periplasm]
   Genes: WP_091695941.1 or WP_091698383.1

63. Phosphatidylglycerol transport via ABC system (n-C12:0, periplasm)
   ATP [cytosol] + H2O [cytosol] + Phosphatidylglycerol (didodecanoyl, n-C12:0) [cytosol] → ADP [cytosol] + H+ [cytosol] + Phosphate [cytosol] + Phosphatidylglycerol (didodecanoyl, n-C12:0) [periplasm]
   Genes: WP_091698383.1

64. Phosphatidylglycerol transport via ABC system (n-C14:0, periplasm)
   ATP [cytosol] + H2O [cytosol] + Phosphatidylglycerol (ditetradecanoyl, n-C14:0) [cytosol] → ADP [cytosol] + H+ [cytosol] + Phosphate [cytosol] + Phosphatidylglycerol (ditetradecanoyl, n-C14:0) [periplasm]
   Genes: WP_091698383.1

65. Phosphatidylglycerol transport via ABC system (n-C14:1, periplasm)
   ATP [cytosol] + H2O [cytosol] + Phosphatidylglycerol (ditetradec-7-enoyl, n-C14:1) [cytosol] → ADP [cytosol] + H+ [cytosol] + Phosphate [cytosol] + Phosphatidylglycerol (ditetradec-7-enoyl, n-C14:1) [periplasm]
   Genes: WP_091698383.1

66. Phosphatidylglycerol transport via ABC system (n-C16:0, periplasm)
   ATP [cytosol] + H2O [cytosol] + Phosphatidylglycerol (dihexadecanoyl, n-C16:0) [cytosol] → ADP [cytosol] + H+ [cytosol] + Phosphate [cytosol] + Phosphatidylglycerol (dihexadecanoyl, n-C16:0) [periplasm]
   Genes: WP_091698383.1

67. Phosphatidylglycerol transport via ABC system (n-C16:1, periplasm)
   ATP [cytosol] + H2O [cytosol] + Phosphatidylglycerol (dihexadec-9-enoyl, n-C16:1) [cytosol] → ADP [cytosol] + H+ [cytosol] + Phosphate [cytosol] + Phosphatidylglycerol (dihexadec-9-enoyl, n-C16:1) [periplasm]
   Genes: WP_091698383.1

68. Phosphatidylglycerol transport via ABC system (n-C18:0, periplasm)
   ATP [cytosol] + H2O [cytosol] + Phosphatidylglycerol (dioctadecanoyl, n-C18:0) [cytosol] → ADP [cytosol] + H+ [cytosol] + Phosphate [cytosol] + Phosphatidylglycerol (dioctadecanoyl, n-C18:0) [periplasm]
   Genes: WP_091698383.1

69. Phosphatidylglycerol transport via ABC system (n-C18:1, periplasm)
   ATP [cytosol] + H2O [cytosol] + Phosphatidylglycerol (dioctadec-11-enoyl, n-C18:1) [cytosol] → ADP [cytosol] + H+ [cytosol] + Phosphate [cytosol] + Phosphatidylglycerol (dioctadec-11-enoyl, n-C18:1) [periplasm]
   Genes: WP_091698383.1

70. Phosphatidylglycerophosphate transport via ABC system (n-C12:0, periplasm)
   ATP [cytosol] + H2O [cytosol] + Phosphatidylglycerophosphate (didodecanoyl, n-C12:0) [cytosol] → ADP [cytosol] + H+ [cytosol] + Phosphate [cytosol] + Phosphatidylglycerophosphate (didodecanoyl, n-C12:0) [periplasm]
   Genes: WP_091695941.1 or WP_091698383.1

71. Phosphatidylglycerophosphate transport via ABC system (n-C14:0, periplasm)
   ATP [cytosol] + H2O [cytosol] + Phosphatidylglycerophosphate (ditetradecanoyl, n-C14:0) [cytosol] → ADP [cytosol] + H+ [cytosol] + Phosphate [cytosol] + Phosphatidylglycerophosphate (ditetradecanoyl, n-C14:0) [periplasm]
   Genes: WP_091698383.1

72. Phosphatidylglycerophosphate transport via ABC system (n-C16:0, periplasm)
   ATP [cytosol] + H2O [cytosol] + Phosphatidylglycerophosphate (dihexadecanoyl, n-C16:0) [cytosol] → ADP [cytosol] + H+ [cytosol] + Phosphate [cytosol] + Phosphatidylglycerophosphate (dihexadecanoyl, n-C16:0) [periplasm]
   Genes: WP_091695941.1 or WP_091698383.1

73. Phosphatidylglycerophosphate transport via ABC system (n-C18:0, periplasm)
   ATP [cytosol] + H2O [cytosol] + Phosphatidylglycerophosphate (dioctadecanoyl, n-C18:0) [cytosol] → ADP [cytosol] + H+ [cytosol] + Phosphate [cytosol] + Phosphatidylglycerophosphate (dioctadecanoyl, n-C18:0) [periplasm]
   Genes: WP_091695941.1 or WP_091698383.1

74. Protoheme transport via ABC system (periplasm), EC 3.6.3.41
   ATP [cytosol] + H2O [cytosol] + Protoheme [cytosol] → ADP [cytosol] + H+ [cytosol] + Phosphate [cytosol] + Protoheme [periplasm]

75. Na+/Propionate symporter (periplasm)
   Sodium [periplasm] + Propionate (n-C3:0) [periplasm] → Sodium [cytosol] + Propionate (n-C3:0) [cytosol]
   Genes: WP_091694732.1

76. L-proline reversible transport via proton symport (periplasm)
   H+ [periplasm] + L-Proline [periplasm] ⇌ H+ [cytosol] + L-Proline [cytosol]
   Genes: WP_091698942.1 or WP_091699620.1

77. Na+/Proline-L symporter (periplasm)
   Sodium [periplasm] + L-Proline [periplasm] → Sodium [cytosol] + L-Proline [cytosol]
   Genes: WP_091694732.1

78. Putrescine transport in via proton symport
   H+ [periplasm] + Putrescine [periplasm] → H+ [cytosol] + Putrescine [cytosol]
   Genes: WP_091698313.1

79. Salmochelin S4 transport via ABC system periplasm
   ATP [cytosol] + H2O [cytosol] + Salmochelin-S4 [cytosol] → ADP [cytosol] + H+ [cytosol] + Phosphate [cytosol] + Salmochelin-S4 [periplasm]
   Genes: WP_091695941.1

80. Shikimate transport in via proton symport (periplasm)
   H+ [periplasm] + Shikimate [periplasm] → H+ [cytosol] + Shikimate [cytosol]
   Genes: WP_091694095.1

81. Taurine transport via ABC system (periplasm), EC 3.6.3.36
   ATP [cytosol] + H2O [cytosol] + Taurine [periplasm] → ADP [cytosol] + H+ [cytosol] + Phosphate [cytosol] + Taurine [cytosol]
   Genes: WP_091697807.1 and WP_091697810.1 and WP_091697812.1

82. L-threonine efflux transport via proton antiport (periplasm)
   L-Threonine [cytosol] + H+ [periplasm] → H+ [cytosol] + L-Threonine [periplasm]
   Genes: WP_091695742.1 or WP_091698545.1

83. L-tyrosine reversible transport via proton symport (periplasm)
   H+ [periplasm] + L-Tyrosine [periplasm] ⇌ H+ [cytosol] + L-Tyrosine [cytosol]
   Genes: WP_091697706.1

84. UHBZ1t LPAREN pp RPAREN
   H+ [periplasm] + 4-Hydroxybenzoate [periplasm] ⇌ 4-Hydroxybenzoate [cytosol] + H+ [cytosol]
   Genes: WP_091699240.1

85. Uracil transport in via proton symport (periplasm)
   H+ [periplasm] + Uracil [periplasm] → H+ [cytosol] + Uracil [cytosol]
   Genes: WP_091698845.1

86. Uridine transport in via proton symport (periplasm)
   H+ [periplasm] + Uridine [periplasm] ⇌ H+ [cytosol] + Uridine [cytosol]

87. Arsenate reversible transport via symport (periplasm)
   H+ [periplasm] + Arsenate [periplasm] ⇌ Arsenate [cytosol] + H+ [cytosol]
   Genes: WP_091698715.1

88. Arsenate transporter via sodium antiport (periplasm)
   Arsenate [cytosol] + Sodium [periplasm] → Sodium [cytosol] + Arsenate [periplasm]
   Genes: WP_091697855.1

89. D-arabinose transport via proton symport (periplasm)
   H+ [periplasm] + D Arabinose [periplasm] → H+ [cytosol] + D Arabinose [cytosol]

90. D-arabinose transport via proton antiport (periplasm)
   H+ [periplasm] + D Arabinose [cytosol] → H+ [cytosol] + D Arabinose [periplasm]
   Genes: WP_091697441.1

91. Lactose transport via proton aniport (periplasm)
   Lactose [cytosol] + H+ [periplasm] → H+ [cytosol] + Lactose [periplasm]
   Genes: WP_091693976.1

92. Lactose transport via proton symport (periplasm)
   H+ [periplasm] + Lactose [periplasm] ⇌ H+ [cytosol] + Lactose [cytosol]

93. Melibiose transport in via symport (periplasm)
   H+ [periplasm] + Melibiose [periplasm] → H+ [cytosol] + Melibiose [cytosol]

94. Melibiose transport in via antiport (periplasm)
   Melibiose [cytosol] + H+ [periplasm] → H+ [cytosol] + Melibiose [periplasm]
   Genes: WP_091693976.1